Organism: Suicoccus acidiformans ZY16052, genome GCF_003546865.1 (Bacilli); 3 of 12 orthologous groups of one pathway present.

- MenH, 2-succinyl-6-hydroxy-2,4-cyclohexadiene-1-carboxylate synthase (COG0596; EC 4.2.99.20): CL176_RS06025 (WP_118990484.1, 312 aa), CL176_RS06375 (WP_118990549.1, 217 aa), CL176_RS10145 (WP_118991185.1, 256 aa), CL176_RS10850 (WP_162890965.1, 230 aa)
- Add, 6-amino-6-deoxyfutalosine deaminase (COG1816; EC 3.5.4.40): CL176_RS08550 (WP_118990935.1, 331 aa)
- MtnN, Futalosine hydrolase (COG0775; EC 3.2.2.26): CL176_RS08135 (WP_118990859.1, 229 aa)
Not found in this genome: MenF (COG1169), MenD (COG1165), MenC (COG1441), MenE/FadK (COG0318), MenB (COG0447), FadM (COG0824), MenA (COG1575), MqnA (COG1427), MqnD (COG2107)

Pathway or system: Menaquinone biosynthesis.
